MapMan bin: Cell division > plastid division > thylakoid organisation > thylakoid biogenesis factor (CPSFL1)
Species: Oryza sativa Japonica Group
Database: MapMan bin assignment (MapMan store resource 541)
Identifier: 13.5.3.6
Parent bin: Cell division > plastid division > thylakoid organisation

Genes assigned to this bin (1):
- LOC4329168 (uncharacterized LOC4329168)
